Fatty acid biosynthesis in Tannerella sp. oral taxon BU063 isolate Cell 6/7/9

Class: Lipid metabolism. Proteins placed by automatic annotation (unreviewed entries).

Member: beta-ketoacyl-[acyl-carrier-protein] synthase III (EC 2.3.1.180). Genes: fabH (T231_18795, W2CJB8)
  malonyl-[ACP] + acetyl-CoA + H(+) = 3-oxobutanoyl-[ACP] + CO2 + CoA [RHEA:12080]
Member: 3-oxoacyl-[acyl-carrier-protein] reductase (EC 1.1.1.100). Genes: T231_03925 (W2CTZ6)
  a (3R)-hydroxyacyl-[ACP] + NADP(+) = a 3-oxoacyl-[ACP] + NADPH + H(+) [RHEA:17397]
Member: beta-ketoacyl-[acyl-carrier-protein] synthase I (EC 2.3.1.41); beta-ketoacyl-[acyl-carrier-protein] synthase II (EC 2.3.1.179). Genes: T231_16675 (W2CMA5)
  a fatty acyl-[ACP] + malonyl-[ACP] + H(+) = a 3-oxoacyl-[ACP] + holo-[ACP] + CO2 [RHEA:22836]
  (9Z)-hexadecenoyl-[ACP] + malonyl-[ACP] + H(+) = 3-oxo-(11Z)-octadecenoyl-[ACP] + holo-[ACP] + CO2 [RHEA:55040]
Other members. Genes: acpP (T231_15040, W2CLI3), acpP (T231_16670, W2CM50)
